Cell differentiation - index
Organism: Equus caballus. WikiPathways WP2029.
This pathway was inferred from Homo sapiens pathway WP2029.gpml (WP2029_r120346) with a 83.0% conversion rate.
Classified as: osteoblast; neuron; astrocyte; neuronal stem cell; smooth muscle cell; monocyte; pluripotent stem cell; cardiac muscle cell; signaling pathway pertinent to development; glial cell; erythrocyte; granulocyte; T cell; chondrocyte; keratinocyte; cell of skeletal muscle

miRNAs regulation of differentiation of numerous cell types.

This diagram shows progressive commitment and subsequent differentiation of various lineages from pluripotent stem cells. Some examples of the influence by miRNAs on specific cell fates are shown. The pathway is based on [https://www.ncbi.nlm.nih.gov/pubmed/20621048 Fig 2 from Ivey and Srivastava].


Proteins on this pathway have targeted assays available via the [https://assays.cancer.gov/available_assays?wp_id=WP2029 CPTAC Assay Portal]

Steps of the pathway:
- SRF inhibits (MIR133B, MIR133A2, MIR133A1); (MIR133B, MIR133A2, MIR133A1) inhibits SRF
- SRF inhibits MIR1-1
- (MIR302C, MIR302E, MIR302D, MIR302A, MIR302B) leads to (LEFTY2, LEFTY1 (LEFTY2))
- (LEFTY2, LEFTY1 (LEFTY2)) leads to [TGF-beta]
- Pluripotent Stem Cell leads to Mesoderm Progenitor (promoted by (MIR133B, MIR133A2, MIR133A1), MIR1-1)
- Pluripotent Stem Cell leads to Ectoderm Progenitor (inhibited by (MIR302C, MIR302E, MIR302D, MIR302A, MIR302B), MIR1-1, (MIR133A2, MIR133A1, MIR133B))
- Pluripotent Stem Cell leads to Endoderm Progenitor (inhibited by MIR1-1, MIR109, (MIR133A2, MIR133A1, MIR133B), (MIR24-1, MIR24-2); promoted by (MIR192, MIR122))
- Mesoderm Progenitor leads to Chondrocyte (inhibited by (MIR199A1, MIR199A2))
- Mesoderm Progenitor leads to Osteoblast (promoted by MIR296, MIR2861)
- Mesoderm Progenitor leads to Cardiac Muscle (inhibited by (MIR133B, MIR133A2, MIR133A1); promoted by MIR1-1)
- Mesoderm Progenitor leads to Skeletal Muscle (inhibited by (MIR133B, MIR133A2, MIR133A1), (eca-mir-221 (MIR221), eca-mir-222 (MIR222)); promoted by (MIR1-1, eca-mir-206-2 (MIR206-2), MIR214, eca-mir-26a-2 (MIR26A-2), eca-mir-26a (MIR26A)))
- Mesoderm Progenitor leads to Hematopoietic Progenitor
- Hematopoietic Progenitor leads to Myeloid Progenitor (inhibited by (MIR128-1, MIR181A1, MIR181A2), (eca-mir-155 (MIR155), MIR24-1, eca-mir-17 (MIR17)); promoted by eca-mir-223 (MIR223))
- Hematopoietic Progenitor leads to Lymphoid Progenitor (promoted by (MIR181C, MIR181B1, MIR181B2, MIR181D, MIR181A2, MIR181A1), eca-mir-223 (MIR223); inhibited by (MIR146B, MIR146A), (MIR128-1, MIR181A1, MIR181A2))
- Myeloid Progenitor leads to Granulocytes (inhibited by eca-mir-223 (MIR223))
- Myeloid Progenitor leads to Monocytes (inhibited by (MIR106A, MIR20A, eca-mir-17 (MIR17)))
- Myeloid Progenitor leads to Red Blood Cells (inhibited by (MIR221, MIR150, MIR222, eca-mir-155 (MIR155)); promoted by MIR451A, (MIR16-2, MIR16-1))
- Lymphoid Progenitor leads to T-Cells (promoted by MIR150)
- Ectoderm Progenitor leads to Neural Crest Stem Cell
- Ectoderm Progenitor leads to Keratinocytes (promoted by MIR203)
- Ectoderm Progenitor leads to Neural Stem Cell
- Neural Crest Stem Cell leads to Smooth Muscle (promoted by MIR145)
- Neural Stem Cell leads to Astrocytes
- Neural Stem Cell leads to Glial cells (promoted by MIR124-1, (MIR9-3, MIR9-2, MIR9-1))
- Neural Stem Cell leads to Neurons (promoted by MIR124-1, (MIR9-3, MIR9-2, MIR9-1))
- SRF RNA inhibits MIR1-1
- SRF RNA inhibits (MIR133B, MIR133A2, MIR133A1)
- MIR1-1 -- MYOD1 RNA
- MYOD1 RNA -- (MIR133B, MIR133A2, MIR133A1)
- (MEF2C RNA, MEF2B RNA, MEF2A RNA, MEF2D RNA) -- MIR1-1
- (MEF2C RNA, MEF2B RNA, MEF2A RNA, MEF2D RNA) -- (MIR133B, MIR133A2, MIR133A1)
- (TLX1, TLX3, TLX2) inhibits (MIR9-3, MIR9-2, MIR9-1); (MIR9-3, MIR9-2, MIR9-1) inhibits (TLX1, TLX3, TLX2)
- HDAC5 inhibits (MIR9-3, MIR9-2, MIR9-1)
- ? is converted to STAT3 (inhibited by (MIR9-3, MIR9-2, MIR9-1), MIR124-1)

Gene products (59): MIR155, TLX1, MIR221, MIR150, STAT3, MIR181C, MIR223, MIR24-1, MIR451A, MIR302C, TLX3, SRF, MIR133B, MIR146B, TLX2, HDAC5, MIR9-3, MIR128-1, MIR302E, LEFTY2, MIR199A1, MIR9-2, MIR1-1, MIR181A1, MIR199A2, MIR203, MIR222, MIR181B1, MIR192, MIR302D, MIR146A, MIR181B2, MIR106A, MIR296, MIR124-1, MIR20A, MIR122, MIR17, MIR181D, MIR24-2, MIR9-1, MIR16-2, MIR16-1, MIR181A2, MIR302A, MIR302B, MEF2C, MEF2B, MEF2A, MEF2D, MYOD1, MIR133A, MIR133A2, MIR133A1, MIR145, MIR206-2, MIR214, MIR26A-2, MIR26A

Linked pathways: TGF-beta; miRs in Muscle Cell Differentiation; SRF and miRs in Smooth Muscle Differentiation and Proliferation
References:
- Ivey KN et al. (2010) MicroRNAs as regulators of differentiation and cell fate decisions. Cell Stem Cell. PMID 20621048